Organism: Cucumis sativus L.
Source: MapMan bin assignment (PLAZA 5.0)

Component (1):
CsaV3_2G012490

Component (2):
CsaV3_1G029120, CsaV3_4G036460

MapMan bin: Protein biosynthesis > translation initiation > mRNA loading > eIF-iso4F unwinding complex
Identifier: 17.4.2.4
Parent bin: Protein biosynthesis > translation initiation > mRNA loading
Child terms with annotated genes: Protein biosynthesis > translation initiation > mRNA loading > eIF-iso4F unwinding complex > component eIF-iso4E (1); Protein biosynthesis > translation initiation > mRNA loading > eIF-iso4F unwinding complex > component eIF-iso4G (2)
